Protein lipoylation via endogenous pathway in Mucilaginibacter paludis DSM 18603

Class: Protein modification. Proteins placed by automatic annotation (unreviewed entries).

Sub-pathway: protein N(6)-(lipoyl)lysine from octanoyl-[acyl-carrier-protein]
Step 1 of 2: lipoyl(octanoyl) transferase (EC 2.3.1.181). Genes: lipB (Mucpa_4225, H1Y4Y8)
  octanoyl-[ACP] + L-lysyl-[protein] = N(6)-octanoyl-L-lysyl-[protein] + holo-[ACP] + H(+) [RHEA:17665]
Step 2 of 2: lipoyl synthase (EC 2.8.1.8). Genes: lipA (Mucpa_4415, H1Y2W0)
  [[Fe-S] cluster scaffold protein carrying a second [4Fe-4S](2+) cluster] + N(6)-octanoyl-L-lysyl-[protein] + 2 oxidized [2Fe-2S]-[ferredoxin] + 2 S-adenosyl-L-methionine + 4 H(+) = [[Fe-S] cluster scaffold protein] + N(6)-[(R)-dihydrolipoyl]-L-lysyl-[protein] + 4 Fe(3+) + 2 hydrogen sulfide + 2 5'-deoxyadenosine + 2 L-methionine + 2 reduced [2Fe-2S]-[ferredoxin] [RHEA:16585]
